Polycyclic aromatic hydrocarbon degradation in Acidovorax sp. (strain JS42)
Subsystem of Path2Models BMID000000140574, a genome-scale metabolic model of Acidovorax sp. (strain JS42). It holds 11 reactions and 8 genes.
The model assigns no subsystems; reactions are grouped by the KEGG pathway of their KEGG reaction, so a group may be only a fragment of its pathway. Arrows are two-way because the pipeline did not curate directions.

- 2 H(+) + 3-carboxy-cis,cis-muconate(3-) <=> 3,4-dihydroxybenzoate + dioxygen in the intracellular. Protocatechuate:oxygen 3,4-oxidoreductase (decyclizing) (EC 1.13.11.3), no gene assigned. KEGG R01631.
- 2 H(+) + NADH(2-) + salicylate + dioxygen <=> CO(2) + catechol + H2O + NAD(+) in the intracellular. salicylate,NADH:oxygen oxidoreductase (1-hydroxylating, decarboxylating) (EC 1.14.13.1), encoded by Ajs_1146. KEGG R00818.
- 2 H(+) + NADH(2-) + 1-hydroxy-2-naphthoate + dioxygen <=> CO(2) + H2O + NAD(+) + naphthalene-1,2-diol in the intracellular. 1-hydroxy-2-naphthoate,NADH:oxygen oxidoreductase (2-hydroxylating, decarboxylating) (EC 1.14.13.1, 1.14.13.135), encoded by Ajs_1146. KEGG R05632.
- H2O + 9,10-epoxy-9,10-dihydrophenanthrene + NAD(+) <=> H(+) + NADH(2-) + phenanthrene + dioxygen in the intracellular. phenanthrene 9,10-monooxygenase (EC 1.14.13.-), encoded by Ajs_0052 or Ajs_3620. KEGG R05653.
- H2O + 1-phenanthrol + NAD(+) <=> H(+) + NADH(2-) + phenanthrene + dioxygen in the intracellular. R05655 (EC 1.14.13.-), encoded by Ajs_0052 or Ajs_3620. KEGG R05655.
- H2O + 1,2-epoxy-1,2-dihydrophenanthrene + NAD(+) <=> H(+) + NADH(2-) + phenanthrene + dioxygen in the intracellular. phenanthrene 1,2-monooxygenase (EC 1.14.13.-), encoded by Ajs_0052 or Ajs_3620. KEGG R05654.
- H(+) + NADH(2-) + dioxygen + acene <=> cis-anthracene dihydrodiol + NAD(+) in the intracellular. anthracene,NADH:oxygen oxidoreductase (1,2-hydroxylating) (EC 1.14.12.12), encoded by Ajs_3089 or Ajs_3091 or Ajs_3092 or Ajs_3093. KEGG R07704.
- H(+) + NADH(2-) + benzo[a]pyrene + dioxygen <=> Benzo[a]pyrene-cis-9,10-dihydrodiol + NAD(+) in the intracellular. R09159 (EC 1.14.12.12), encoded by Ajs_3089 or Ajs_3091 or Ajs_3092 or Ajs_3093. KEGG R09159.
- H(+) + NADH(2-) + fluorene + dioxygen <=> 9H-fluoren-9-ol + H2O + NAD(+) in the intracellular. fluorene,NADH:oxygen oxidoreductase (EC 1.14.-.-, 1.14.12.-, 1.14.12.12), encoded by Ajs_3089 or Ajs_3091 or Ajs_3092 or Ajs_3093. KEGG R05422.
- (+)-(3S,4R)-3,4-dihydroxy-3,4-dihydrofluorene + 2 NAD(+) <=> 2 NADH(2-) + fluorene + dioxygen in the intracellular. R05423 (EC 1.14.-.-, 1.14.12.12), encoded by Ajs_3089 or Ajs_3091 or Ajs_3092 or Ajs_3093. KEGG R05423.
- 2 H(+) + dioxygen + acene + 2 e(-) <=> Anthracene-9,10-dihydrodiol in the intracellular. R07687 (EC 1.14.-.-), encoded by Ajs_3226. KEGG R07687.

Genes: Ajs_1146, Ajs_0052, Ajs_3620, Ajs_3226, Ajs_3089, Ajs_3091, Ajs_3092, Ajs_3093